Pathway: Bacterial chemotaxis - Blautia parvula
KEGG pathway blar02030
Organism: Blautia parvula (Prokaryotes > Bacteria > Clostridia > Blautia)
The steps and any description are KEGG's general ones. This genome's genes are matched to them by orthology.
Class: Cellular Processes > Cell motility

## Interactions and regulation (reference wiring, genes placed by orthology)
  LC508_05645 [cheA] activates LC508_05670 [cheY] and LC508_20960 [cheBR] by phosphorylation.
  LC508_20960 [cheBR] activates and inhibits LC508_05665 [mcp] group (LC508_05665 [mcp], LC508_09590 [mcp], LC508_13985 [mcp], LC508_25095 [mcp], LC508_25710 [mcp]) by demethylation.
  LC508_05665 [mcp] group activates the complex of LC508_05640 [cheW] + LC508_05645 [cheA].
  LC508_05670 [cheY] dissociates from LC508_05660 [cheC].
  LC508_05660 [cheC] binds LC508_05655 [cheD].
  LC508_05655 [cheD] activates LC508_05665 [mcp] group.
  LC508_05675 [cheR]/LC508_20960 [cheBR] activates and inhibits LC508_05665 [mcp] group by methylation.
  D-Ribose activates LC508_22195 [rbsB]/LC508_23960 [rbsB].
  D-Galactose activates LC508_25495 [mglB]/LC508_25525 [mglB].

## Genes
  LC508_05665: methyl-accepting chemotaxis protein [K03406]
  LC508_09590: methyl-accepting chemotaxis protein [K03406]
  LC508_13985: methyl-accepting chemotaxis protein [K03406]
  LC508_25095: methyl-accepting chemotaxis protein [K03406]
  LC508_25710: methyl-accepting chemotaxis protein [K03406]
  LC508_22195: ABC transporter substrate-binding protein [K10439]
  LC508_23960: substrate-binding domain-containing protein [K10439]
  LC508_25495: substrate-binding domain-containing protein [K10540]
  LC508_25525: galactose ABC transporter substrate-binding protein [K10540]
  LC508_05645: chemotaxis protein CheA [K03407; EC 2.7.13.3]
  LC508_05640: chemotaxis protein CheW [K03408]
  LC508_05670: response regulator [K03413]
  LC508_05660: chemotaxis protein CheC [K03410]
  LC508_20960: response regulator [K13924; EC 2.1.1.80, 3.1.1.61]
  LC508_05655: chemotaxis protein CheD [K03411; EC 3.5.1.44]
  LC508_05675: protein-glutamate O-methyltransferase CheR [K00575; EC 2.1.1.80]
